Organism: Thermoanaerobacter kivui. Proteins placed by automatic annotation (unreviewed entries).

Sub-pathway: iminoaspartate from L-aspartate (oxidase route)
Step 1 of 1: L-aspartate oxidase (EC 1.4.3.16). Genes: nadB1 (TKV_c15070, A0A097AS84)
  L-aspartate + O2 = iminosuccinate + H2O2 [RHEA:25876]

Sub-pathway: quinolinate from iminoaspartate
Step 1 of 1: quinolinate synthase (EC 2.5.1.72). Genes: nadA (TKV_c15080, A0A097AS86)
  iminosuccinate + dihydroxyacetone phosphate = quinolinate + phosphate + 2 H2O + H(+) [RHEA:25888]

Sub-pathway: nicotinate D-ribonucleotide from quinolinate
Step 1 of 1: nicotinate-nucleotide diphosphorylase (carboxylating) (EC 2.4.2.19). Genes: TKV_c08990 (A0A097AQG6), nadC (TKV_c15060, A0A097AS85)
  nicotinate beta-D-ribonucleotide + CO2 + diphosphate = quinolinate + 5-phospho-alpha-D-ribose 1-diphosphate + 2 H(+) [RHEA:12733]

Sub-pathway: deamido-NAD(+) from nicotinate D-ribonucleotide
Step 1 of 1: nicotinate-nucleotide adenylyltransferase (EC 2.7.7.18). Genes: nadD (TKV_c09310, A0A097AQM7)
  nicotinate beta-D-ribonucleotide + ATP + H(+) = deamido-NAD(+) + diphosphate [RHEA:22860]

Sub-pathway: NAD(+) from deamido-NAD(+) (L-Gln route)
Step 1 of 1: NAD(+) synthase (glutamine-hydrolyzing) (EC 6.3.5.1). Genes: nadE (TKV_c06500, A0A097APT9)
  deamido-NAD(+) + L-glutamine + ATP + H2O = L-glutamate + AMP + diphosphate + NAD(+) + H(+) [RHEA:24384]

Pathway: NAD(+) biosynthesis (cofactor biosynthesis) in Thermoanaerobacter kivui.
